Methylglyoxal degradation in Ceraceosorus bombacis

Class: Secondary metabolite metabolism. Proteins placed by automatic annotation (unreviewed entries).

Sub-pathway: (R)-lactate from methylglyoxal
Step 2 of 2: hydroxyacylglutathione hydrolase (EC 3.1.2.6). Genes: A0A0P1BP30
  an S-(2-hydroxyacyl)glutathione + H2O = a 2-hydroxy carboxylate + glutathione + H(+) [RHEA:21864]

Not placed at a step:
Other members. Genes: A0A0P1BBQ7
